Pathway: Methane metabolism - Faecalibacterium prausnitzii SL3/3
KEGG pathway fpa00680
Organism: Faecalibacterium prausnitzii SL3/3 (Prokaryotes > Bacteria > Clostridia > Faecalibacterium)
Projected from a reference pathway through KEGG orthologs, so not all of it need apply to this organism.
Class: Metabolism > Energy metabolism

Methane is metabolized principally by methanotrophs and methanogens in the global carbon cycle. Methanotrophs consume methane as the only source of carbon, while methanogens produce methane as a metabolic byproduct. Methylotrophs, which are microorganisms that can obtain energy for growth by oxidizing one-carbon compounds, such as methanol and methane, are situated between methanotrophs and methanogens. Methanogens can obtain energy for growth by converting a limited number of substrates to methane under anaerobic conditions. Three types of methanogenic pathways are known: CO2 to methane, methanol to methane, and acetate to methane. Methanogens use 2-mercaptoethanesulfonate (CoM; coenzyme M) as the terminal methyl carrier in methanogenesis and have four enzymes for CoM biosynthesis. Coenzyme B-Coenzyme M heterodisulfide reductase (Hdr), requiring for the final reaction steps of methanogenic pathway, is divided into two types: cytoplasmic HdrABC in most methanogens and membrane-bound HdrED in Methanosarcina species. In methanotrophs and methyltrophs methane is oxidized to form formaldehyde, which is at the diverging point for further oxidation to CO2 for energy source and assimilation for biosynthesis. There are three pathways that convert formaldehyde to C2 or C3 compounds: serine pathway, ribulose monophosphate pathway, and xylulose monophosphate pathway. The first two pathways are found in prokaryotes and the third is found in yeast. As a special case of methylotrophs, various amines can be used as carbon sources in trimethylamine metabolism.

Serine biosynthesis, glycerate-3P => serine (module M00020, partly present)
1. 3-Phospho-D-glycerate => 3-Phosphonooxypyruvate. 3-Phospho-D-glycerate + NAD+ <=> 3-Phosphonooxypyruvate + NADH + H+ (R01513, EC 1.1.1.95). Catalysed by D-3-phosphoglycerate dehydrogenase / 2-oxoglutarate reductase: FPR_01890.
2. 3-Phosphonooxypyruvate => O-Phospho-L-serine. O-Phospho-L-serine + 2-Oxoglutarate <=> 3-Phosphonooxypyruvate + L-Glutamate (R04173, EC 2.6.1.52). Catalysed by phosphoserine aminotransferase: FPR_01900.
3. O-Phospho-L-serine => L-Serine. Reaction R00582. No gene is listed for this step.

Formaldehyde assimilation, ribulose monophosphate pathway (module M00345, partly present)
1. D-Ribulose 5-phosphate + Formaldehyde => D-arabino-Hex-3-ulose 6-phosphate. Reaction R05338. No gene is listed for this step.
2. D-arabino-Hex-3-ulose 6-phosphate => D-Fructose 6-phosphate. Reaction R05339. No gene is listed for this step.
3. D-Fructose 6-phosphate => D-Fructose 1,6-bisphosphate. ATP + D-Fructose 6-phosphate <=> ADP + D-Fructose 1,6-bisphosphate (R00756, EC 2.7.1.11). Catalysed by 6-phosphofructokinase 1: FPR_31070; ATP-dependent phosphofructokinase / diphosphate-dependent phosphofructokinase: FPR_05540, FPR_20390, FPR_20400.
4. D-Fructose 1,6-bisphosphate <=> D-Glyceraldehyde 3-phosphate. D-Fructose 1,6-bisphosphate <=> Glycerone phosphate + D-Glyceraldehyde 3-phosphate (R01068, EC 4.1.2.13). Catalysed by fructose-bisphosphate aldolase, class II: FPR_05820.

Further reactions
* Glycine => L-Serine. 5,10-Methylenetetrahydrofolate + Glycine + H2O <=> Tetrahydrofolate + L-Serine (R00945, EC 2.1.2.1). Catalysed by glycine hydroxymethyltransferase: FPR_28030.
* Hydroxypyruvate => D-Glycerate. D-Glycerate + NAD+ <=> Hydroxypyruvate + NADH + H+ (R01388, EC 1.1.1.29). Catalysed by glycerate dehydrogenase: FPR_20200.
* D-Glycerate => 2-Phospho-D-glycerate. D-Glycerate + ATP <=> 2-Phospho-D-glycerate + ADP (R08572, EC 2.7.1.165). Catalysed by glycerate 2-kinase: FPR_20120.
* 2-Phospho-D-glycerate <=> Phosphoenolpyruvate. 2-Phospho-D-glycerate <=> Phosphoenolpyruvate + H2O (R00658, EC 4.2.1.11). Catalysed by enolase 1/2/3: FPR_12680.
* Acetate <=> Acetyl phosphate. ATP + Acetate <=> ADP + Acetyl phosphate (R00315, EC 2.7.2.1). Catalysed by acetate kinase: FPR_13740.
* Acetyl phosphate <=> Acetyl-CoA. Acetyl-CoA + Orthophosphate <=> CoA + Acetyl phosphate (R00230, EC 2.3.1.8). Catalysed by phosphate acetyltransferase: FPR_28080.
* D-Fructose 1,6-bisphosphate => D-Fructose 6-phosphate. D-Fructose 1,6-bisphosphate + H2O <=> D-Fructose 6-phosphate + Orthophosphate (R00762, EC 3.1.3.11). Catalysed by fructose-1,6-bisphosphatase III: FPR_31640.
* L-Serine => 5,10-Methylenetetrahydromethanopterin. L-Serine + 5,6,7,8-Tetrahydromethanopterin <=> 5,10-Methylenetetrahydromethanopterin + Glycine + H2O (R09099, EC 2.1.2.1). Catalysed by glycine hydroxymethyltransferase: FPR_28030.
* 2-Phospho-D-glycerate <=> 3-Phospho-D-glycerate (R01518, EC 5.4.2.12). Catalysed by 2,3-bisphosphoglycerate-independent phosphoglycerate mutase: FPR_25880.
